Purine nucleoside salvage in Actinoplanes campanulatus

Class: Purine metabolism. Proteins placed by automatic annotation (unreviewed entries).

Member: purine-nucleoside phosphorylase (EC 2.4.2.1). Genes: FHR83_006559 (A0A7W5FHW3)
  a purine D-ribonucleoside + phosphate = a purine nucleobase + alpha-D-ribose 1-phosphate [RHEA:19805]
